Fatty Acid Degradation in Parabacteroides chartae DSM 24967
Subsystem of EMBL GEMs Parabacteroides chartae DSM 24967, a genome-scale metabolic model of Parabacteroides chartae DSM 24967. It holds 3 reactions and 2 genes.
The model file names no subsystems; reactions are grouped by the subsystem or pathway that their identifiers have in BiGG, VMH, KEGG or MetaCyc, so a group may be only a fragment of its pathway.

1. Acyl-CoA dehydrogenase (butanoyl-CoA) (ACOAD1), EC 1.3.99.2
   Crotonoyl-CoA + H+ + Nicotinamide adenine dinucleotide - reduced => Butanoyl-CoA + Nicotinamide adenine dinucleotide  (cytosol)
   Genes: B5X57_RS14005

2. Acyl-CoA dehydrogenase (hexanoyl-CoA) (ACOAD2), EC 1.3.1.44
   H+ + Trans-Hex-2-enoyl-CoA + Nicotinamide adenine dinucleotide - reduced => Hexanoyl-CoA (n-C6:0CoA) + Nicotinamide adenine dinucleotide  (cytosol)
   Genes: B5X57_RS14005

3. Fatty acid  CoA ligase  tetradecanoate (FACOAL140)
   ATP + Coenzyme A + Tetradecanoate (n-C14:0) => AMP + Diphosphate + Tetradecanoyl-CoA (n-C14:0CoA)  (cytosol)
   Genes: B5X57_RS02135